Glycolysis in Desulfofarcimen acetoxidans DSM 771

Genome GCF_000024205.1 (Clostridia); 12 of 18 orthologous groups present.

- Hxk, Hexokinase (COG5026; EC 2.7.1.1): DTOX_RS19130 (WP_015759314.1, 465 aa)
- Pgi, Glucose-6-phosphate isomerase (COG0166; EC 5.3.1.9): DTOX_RS19115 (WP_015759311.1, 339 aa), DTOX_RS19150 (WP_015759318.1, 450 aa)
- PfkA, 6-phosphofructokinase, ATP- or PPi-dependent (COG0205; EC 2.7.1.11;EC 2.7.1.90): DTOX_RS03950 (WP_015756440.1, 320 aa), DTOX_RS10545 (WP_015757675.1, 364 aa)
- Fba, Fructose bisphosphate aldolase, class II (COG0191; EC 4.1.2.13): DTOX_RS00300 (WP_012813472.1, 284 aa)
- FbaB, Fructose bisphosphate aldolase, class IA (COG1830; EC 4.1.2.13): DTOX_RS13345 (WP_015758213.1, 267 aa)
- TpiA, Triosephosphate isomerase (COG0149; EC 5.3.1.1): DTOX_RS19075 (WP_015759303.1, 251 aa)
- GapA, Glyceraldehyde-3-phosphate dehydrogenase (COG0057; EC 1.2.1.12): DTOX_RS06235 (WP_015756883.1, 361 aa), DTOX_RS19085 (WP_015759305.1, 335 aa)
- Pgk, 3-phosphoglycerate kinase (COG0126; EC 2.7.2.3): DTOX_RS19080 (WP_015759304.1, 394 aa)
- GpmI, Phosphoglycerate mutase, BPG-independent (COG0696; EC 5.4.2.12): DTOX_RS19070 (WP_015759302.1, 513 aa)
- ApgM, Phosphoglycerate mutase, BPG-independent, archaeal type (COG3635; EC 5.4.2.12): DTOX_RS06675 (WP_015756966.1, 402 aa)
- Eno, Enolase (COG0148; EC 4.2.1.11): DTOX_RS10760 (WP_015757718.1, 426 aa), DTOX_RS19065 (WP_015759301.1, 426 aa)
- PykF, Pyruvate kinase (COG0469; EC 2.7.1.40): DTOX_RS03955 (WP_015756441.1, 583 aa)
Not found in this genome: Glk (COG0837), OxdD (COG2140), RbsK (COG0524), Pfk2 (COG4809), Fba1 (COG3588), GpmA (COG0588)
